Glycolysis in Zestomonas carbonaria

Class: Carbohydrate degradation. Proteins placed by automatic annotation (unreviewed entries).

Sub-pathway: D-glyceraldehyde 3-phosphate and glycerone phosphate from D-glucose
Step 2 of 4: glucose-6-phosphate isomerase (EC 5.3.1.9). Genes: pgi (PSEWESI4_02181, A0A7U7I9L5)
  alpha-D-glucose 6-phosphate = beta-D-fructose 6-phosphate [RHEA:11816]
Step 4 of 4: fructose-bisphosphate aldolase (EC 4.1.2.13). Genes: cbbA (PSEWESI4_01603, A0A7U7EMS6)
  beta-D-fructose 1,6-bisphosphate = D-glyceraldehyde 3-phosphate + dihydroxyacetone phosphate [RHEA:14729]

Sub-pathway: D-glyceraldehyde 3-phosphate from glycerone phosphate
Step 1 of 1: triose-phosphate isomerase (EC 5.3.1.1). Genes: tpiA (PSEWESI4_01253, A0A7U7EL24)
  D-glyceraldehyde 3-phosphate = dihydroxyacetone phosphate [RHEA:18585]

Sub-pathway: pyruvate from D-glyceraldehyde 3-phosphate
Step 2 of 5: phosphoglycerate kinase (EC 2.7.2.3). Genes: pgk (PSEWESI4_01601, A0A7U7ENJ3)
  (2R)-3-phosphoglycerate + ATP = (2R)-3-phospho-glyceroyl phosphate + ADP [RHEA:14801]
Step 3 of 5: phosphoglycerate mutase (2,3-diphosphoglycerate-dependent) (EC 5.4.2.11); phosphoglycerate mutase (2,3-diphosphoglycerate-independent) (EC 5.4.2.12). Genes: gpmI (PSEWESI4_00180, A0A7U7I7Q7)
  (2R)-2-phosphoglycerate = (2R)-3-phosphoglycerate [RHEA:15901]
Step 4 of 5: phosphopyruvate hydratase (EC 4.2.1.11). Genes: eno (PSEWESI4_02585, A0A7U7ENQ7)
  (2R)-2-phosphoglycerate = phosphoenolpyruvate + H2O [RHEA:10164]
Step 5 of 5: pyruvate kinase (EC 2.7.1.40). Genes: pykA (PSEWESI4_00241, A0A7U7EK96), ttuE (PSEWESI4_01139, A0A7U7I9G2)
  pyruvate + ATP = phosphoenolpyruvate + ADP + H(+) [RHEA:18157]
